Chlorocyclohexane and chlorobenzene degradation - Sphingorhabdus lutea
KEGG pathway sphl00361
Organism: Sphingorhabdus lutea (Prokaryotes > Bacteria > Alphaproteobacteria > Sphingorhabdus)
Projected from a reference pathway through KEGG orthologs, so not all of it need apply to this organism.
Class: Metabolism > Xenobiotics biodegradation and metabolism

Reactions
- 1,3,4,6-Tetrachloro-1,4-cyclohexadiene => 2,4,5-Trichloro-2,5-cyclohexadiene-1-ol. 1,3,4,6-Tetrachloro-1,4-cyclohexadiene + H2O <=> 2,4,5-Trichloro-2,5-cyclohexadiene-1-ol + Hydrochloric acid (R05369, EC 3.8.1.5). Catalysed by haloalkane dehalogenase: LPB140_03965.
- 2,4,5-Trichloro-2,5-cyclohexadiene-1-ol => 2,5-Dichloro-2,5-cyclohexadiene-1,4-diol. 2,4,5-Trichloro-2,5-cyclohexadiene-1-ol + H2O <=> 2,5-Dichloro-2,5-cyclohexadiene-1,4-diol + Hydrochloric acid (R05370, EC 3.8.1.5). Catalysed by haloalkane dehalogenase: LPB140_03965.
- beta-1,2,3,4,5,6-Hexachlorocyclohexane => beta-2,3,4,5,6-Pentachlorocyclohexanol. beta-1,2,3,4,5,6-Hexachlorocyclohexane + H2O <=> beta-2,3,4,5,6-Pentachlorocyclohexanol + Hydrochloric acid (R07669, EC 3.8.1.5). Catalysed by haloalkane dehalogenase: LPB140_03965.
- beta-2,3,4,5,6-Pentachlorocyclohexanol => beta-2,3,5,6-Tetrachloro-1,4-cyclohexanediol. beta-2,3,4,5,6-Pentachlorocyclohexanol + H2O <=> beta-2,3,5,6-Tetrachloro-1,4-cyclohexanediol + Hydrochloric acid (R07670, EC 3.8.1.5). Catalysed by haloalkane dehalogenase: LPB140_03965.

Other genes on the map
- LPB140_01980: hydrolase
